ADP-L-glycero-beta-D-manno-heptose biosynthesis in Alysiella filiformis DSM 16848

Class: Nucleotide-sugar biosynthesis. Proteins placed by automatic annotation (unreviewed entries).

Sub-pathway: ADP-L-glycero-beta-D-manno-heptose from D-glycero-beta-D-manno-heptose 7-phosphate
Step 4 of 4: ADP-glyceromanno-heptose 6-epimerase (EC 5.1.3.20). Genes: hldD (SAMN02746062_00864, A0A286E8Q4)
  ADP-D-glycero-beta-D-manno-heptose = ADP-L-glycero-beta-D-manno-heptose [RHEA:17577]
